One subsystem of Gut microbiome atlas model msp_0185, a genome-scale metabolic model of unclassified Lachnospiraceae (metagenomic species pangenome msp_0185): 10 reactions.
The model file names no subsystems; reactions are grouped by the subsystem or pathway that their identifiers have in BiGG, VMH, KEGG or MetaCyc, so a group may be only a fragment of its pathway.

1. 4-Hydroxy-2-oxoglutarate glyoxylate-lyase, EC 4.1.3.16, 4.1.1.3, 4.1.2.14
   4-Hydroxy-2-oxoglutarate → Pyruvate + Glyoxalate  (cytosol)

2. Glycolate:NADP+ oxidoreductase, EC 1.1.1.79, 1.1.1.26
   NADPH + Glyoxalate + H+ → NADP + Glycolate  (cytosol)

3. (S)-2-Hydroxy-acid:oxygen 2-oxidoreductase, EC 1.1.3.15
   O2 + Glycolate → H2O2 + Glyoxalate  (cytosol)

4. Glycolate:NAD+ oxidoreductase, EC 1.1.1.26, 1.1.1.29
   NADH + Glyoxalate + H+ → NAD + Glycolate  (cytosol)

5. Formate:NAD+ oxidoreductase, EC 1.2.1.2
   NAD + Formate → NADH + CO2  (cytosol)

6. glycolaldehyde:NAD+ oxidoreductase, EC 1.2.1.21
   H2O + NAD + Glycolaldehyde → NADH + 2 H+ + Glycolate  (cytosol)

7. 2-Phosphoglycolate phosphohydrolase, EC 3.1.3.18
   H2O + 2-Phosphoglycolate → Phosphate + H+ + Glycolate  (cytosol)

8. (R)-Glycerate:NAD+ oxidoreductase, EC 1.1.1.60
   NADH + H+ + Tartronate semialdehyde → NAD + Glycerate  (cytosol)

9. (R)-Glycerate:NADP+ oxidoreductase, EC 1.1.1.60
   NADPH + H+ + Tartronate semialdehyde → NADP + Glycerate  (cytosol)

10. L-Glutamate:ferredoxin oxidoreductase (transaminating), EC 1.4.7.1
   2-Oxoglutarate + L-Glutamine + 2 H+ + 2 Reducedferredoxin → 2 L-Glutamate + 2 Oxidizedferredoxin  (cytosol)

Subsystem: Glyoxylate and dicarboxylate metabolism